Organism: Mucilaginibacter pedocola. Proteins placed by automatic annotation (unreviewed entries).

Sub-pathway: L-glutamate 5-semialdehyde from L-glutamate
Step 1 of 2: glutamate 5-kinase (EC 2.7.2.11). Genes: proB (BC343_22645, A0A1S9PJK8)
  L-glutamate + ATP = L-glutamyl 5-phosphate + ADP [RHEA:14877]
Step 2 of 2: glutamate-5-semialdehyde dehydrogenase (EC 1.2.1.41). Genes: proA (BC343_22640, A0A1S9PIM2)
  L-glutamate 5-semialdehyde + phosphate + NADP(+) = L-glutamyl 5-phosphate + NADPH + H(+) [RHEA:19541]

Sub-pathway: L-proline from L-glutamate 5-semialdehyde
Step 1 of 1: pyrroline-5-carboxylate reductase (EC 1.5.1.2). Genes: proC (BC343_02175, A0A1S9PLQ3)
  L-proline + NAD(+) = (S)-1-pyrroline-5-carboxylate + NADH + 2 H(+) [RHEA:14105]
  L-proline + NADP(+) = (S)-1-pyrroline-5-carboxylate + NADPH + 2 H(+) [RHEA:14109]

Pathway: L-proline biosynthesis (amino-acid biosynthesis) in Mucilaginibacter pedocola.
